Purine nucleoside salvage in Clostridium cellulovorans 743B

Class: Purine metabolism. Proteins placed by automatic annotation (unreviewed entries).

Member: purine-nucleoside phosphorylase (EC 2.4.2.1). Genes: Clocel_2041 (D9SM53)
  a purine 2'-deoxy-D-ribonucleoside + phosphate = a purine nucleobase + 2-deoxy-alpha-D-ribose 1-phosphate [RHEA:36431]
